Pathway: One carbon pool by folate - Kosakonia calanthes
KEGG pathway kca00670
Organism: Kosakonia calanthes (Prokaryotes > Bacteria > Enterobacteria > Kosakonia)
Genes are placed on KEGG's reference pathway by orthology. The organism may not use every step.
Only part of this genome's gene assignments is listed here.
Class: Metabolism > Metabolism of cofactors and vitamins

[Betaine biosynthesis, choline => betaine (module M00555, complete in this genome)]
(1) Choline => Betaine aldehyde. Choline + Acceptor <=> Betaine aldehyde + Reduced acceptor (R01025, EC 1.1.99.1). Catalysed by choline dehydrogenase: betA (AAEY27_19160).
(2) Betaine aldehyde => Betaine. Betaine aldehyde + NAD+ + H2O <=> Betaine + NADH + 2 H+ (R02565, EC 1.2.1.8). Catalysed by betaine-aldehyde dehydrogenase: betB (AAEY27_19165). Alternatively: Betaine aldehyde + NADP+ + H2O <=> Betaine + NADPH + 2 H+ (R02566, EC 1.2.1.8). Catalysed by betaine-aldehyde dehydrogenase: betB.

[C1-unit interconversion, prokaryotes (module M00140, partly present)]
(1) Tetrahydrofolate <=> 5,10-Methylenetetrahydrofolate. 5,10-Methylenetetrahydrofolate + Glycine + H2O <=> Tetrahydrofolate + L-Serine (R00945, EC 2.1.2.1). Catalysed by glycine hydroxymethyltransferase: glyA (AAEY27_06170).
(2) 5,10-Methylenetetrahydrofolate <=> 5,10-Methenyltetrahydrofolate. 5,10-Methylenetetrahydrofolate + NADP+ <=> 5,10-Methenyltetrahydrofolate + NADPH (R01220, EC 1.5.1.5). Catalysed by methylenetetrahydrofolate dehydrogenase (NADP+) / methenyltetrahydrofolate cyclohydrolase: folD (AAEY27_16195).
(3) 5,10-Methenyltetrahydrofolate <=> 10-Formyltetrahydrofolate. 5,10-Methenyltetrahydrofolate + H2O <=> 10-Formyltetrahydrofolate + H+ (R01655, EC 3.5.4.9). Catalysed by methylenetetrahydrofolate dehydrogenase (NADP+) / methenyltetrahydrofolate cyclohydrolase: folD.
(4) 10-Formyltetrahydrofolate <=> Tetrahydrofolate. Reaction R00943.

[Further reactions]
- L-Cystathionine => L-Cysteine. L-Cystathionine + H2O <=> L-Cysteine + Ammonia + 2-Oxobutanoate (R01001, EC 4.4.1.1). Catalysed by cystathionine gamma-lyase: AAEY27_04485.
- L-Methionine => S-Adenosyl-L-methionine. Orthophosphate + Diphosphate + S-Adenosyl-L-methionine <=> ATP + L-Methionine + H2O (R00177, EC 2.5.1.6). Catalysed by S-adenosylmethionine synthetase: metK (AAEY27_04050).
- 5-Methyltetrahydrofolate <=> Tetrahydrofolate. 5-Methyltetrahydrofolate + L-Homocysteine <=> Tetrahydrofolate + L-Methionine (R00946, EC 2.1.1.13). Catalysed by 5-methyltetrahydrofolate--homocysteine methyltransferase: metH (AAEY27_20800).
- Tetrahydrofolate <=> 5,10-Methylenetetrahydrofolate. [Protein]-S8-aminomethyldihydrolipoyllysine + Tetrahydrofolate <=> Dihydrolipoylprotein + 5,10-Methylenetetrahydrofolate + Ammonia (R04125, EC 2.1.2.10). Catalysed by glycine cleavage system T protein (aminomethyltransferase): gcvT (AAEY27_04165).
- 5,10-Methylenetetrahydrofolate <=> Dihydrofolate. dUMP + 5,10-Methylenetetrahydrofolate <=> Dihydrofolate + dTMP (R02101, EC 2.1.1.45). Catalysed by thymidylate synthase: thyA (AAEY27_04650).
- Dihydrofolate <=> Tetrahydrofolate. Tetrahydrofolate + NAD+ <=> Dihydrofolate + NADH + H+ (R00936, EC 1.5.1.3). Catalysed by dihydrofolate reductase: folA (AAEY27_18450).
- Dihydrofolate <=> Tetrahydrofolate. Tetrahydrofolate + NADP+ <=> Dihydrofolate + NADPH + H+ (R00939, EC 1.5.1.3). Catalysed by dihydrofolate reductase: folA.
- 5,10-Methylenetetrahydrofolate => 5-Methyltetrahydrofolate. 5-Methyltetrahydrofolate + NAD+ <=> 5,10-Methylenetetrahydrofolate + NADH + H+ (R07168, EC 1.5.1.54). Catalysed by methylenetetrahydrofolate reductase (NADH): metF (AAEY27_21595).
- 5,10-Methenyltetrahydrofolate => Folinic acid. Folinic acid <=> 5,10-Methenyltetrahydrofolate + H2O (R02300, EC 2.1.2.10). Catalysed by glycine cleavage system T protein (aminomethyltransferase): gcvT.
- 5,10-Methenyltetrahydrofolate => Tetrahydrofolate. 5'-Phosphoribosylglycinamide + 5,10-Methenyltetrahydrofolate + H2O <=> 5'-Phosphoribosyl-N-formylglycinamide + Tetrahydrofolate (R04326, EC 2.1.2.2). Catalysed by phosphoribosylglycinamide formyltransferase 1: purN (AAEY27_06410).
- 10-Formyltetrahydrofolate => Tetrahydrofolate. 10-Formyltetrahydrofolate + H2O <=> Formate + Tetrahydrofolate (R00944, EC 3.5.1.10). Catalysed by formyltetrahydrofolate deformylase: purU (AAEY27_10550).
- 10-Formyltetrahydrofolate <=> Tetrahydrofolate. 10-Formyltetrahydrofolate + 5'-Phosphoribosylglycinamide <=> Tetrahydrofolate + 5'-Phosphoribosyl-N-formylglycinamide (R04325, EC 2.1.2.2). Catalysed by phosphoribosylglycinamide formyltransferase 1: purN.
- 10-Formyltetrahydrofolate <=> Tetrahydrofolate. 10-Formyltetrahydrofolate + 1-(5'-Phosphoribosyl)-5-amino-4-imidazolecarboxamide <=> Tetrahydrofolate + 1-(5'-Phosphoribosyl)-5-formamido-4-imidazolecarboxamide (R04560, EC 2.1.2.3). Catalysed by phosphoribosylaminoimidazolecarboxamide formyltransferase / IMP cyclohydrolase: purH (AAEY27_20860).
- Folate => Tetrahydrofolate. Tetrahydrofolate + 2 NAD+ <=> Folate + 2 NADH + 2 H+ (R00937, EC 1.5.1.3). Catalysed by dihydrofolate reductase: folA.
- Folate => Tetrahydrofolate. Tetrahydrofolate + 2 NADP+ <=> Folate + 2 NADPH + 2 H+ (R00940, EC 1.5.1.3). Catalysed by dihydrofolate reductase: folA.
- Folate <=> Dihydrofolate. Dihydrofolate + NAD+ <=> Folate + NADH + H+ (R02235, EC 1.5.1.3). Catalysed by dihydrofolate reductase: folA.
- Folate <=> Dihydrofolate. Dihydrofolate + NADP+ <=> Folate + NADPH + H+ (R02236, EC 1.5.1.3). Catalysed by dihydrofolate reductase: folA.

[Other genes on the map]
- gcvP (AAEY27_04175): glycine cleavage system P protein (glycine dehydrogenase) [K00281; EC 1.4.4.2]
- lpdA (AAEY27_18130): dihydrolipoyl dehydrogenase [K00382; EC 1.8.1.4]
- gcvH (AAEY27_04170): glycine cleavage system H protein [K02437]

[Modules complete in this genome]
- Tetrahydrofolate biosynthesis, GTP => THF (M00126)
- Betaine biosynthesis, choline => betaine (M00555)
- Glycine cleavage system (M00621)
